Coenzyme A biosynthesis in Deferribacter autotrophicus

Class: Cofactor biosynthesis. Proteins placed by automatic annotation (unreviewed entries).

Sub-pathway: CoA from (R)-pantothenate
Step 1 of 5: pantothenate kinase (EC 2.7.1.33). Genes: coaX (FHQ18_01955, A0A5A8F6W1)
  (R)-pantothenate + ATP = (R)-4'-phosphopantothenate + ADP + H(+) [RHEA:16373]
Step 3 of 5: phosphopantothenoylcysteine decarboxylase (EC 4.1.1.36); phosphopantothenate--cysteine ligase (CTP) (EC 6.3.2.5). Genes: coaBC (FHQ18_07410, A0A5A8F423)
  N-[(R)-4-phosphopantothenoyl]-L-cysteine + H(+) = (R)-4'-phosphopantetheine + CO2 [RHEA:16793]
  (R)-4'-phosphopantothenate + L-cysteine + CTP = N-[(R)-4-phosphopantothenoyl]-L-cysteine + CMP + diphosphate + H(+) [RHEA:19397]
Step 4 of 5: pantetheine-phosphate adenylyltransferase (EC 2.7.7.3). Genes: coaD (FHQ18_02330, A0A5A8F442)
  (R)-4'-phosphopantetheine + ATP + H(+) = 3'-dephospho-CoA + diphosphate [RHEA:19801]
Step 5 of 5: dephospho-CoA kinase (EC 2.7.1.24). Genes: coaE (FHQ18_05550, A0A5A8F5F8)
  3'-dephospho-CoA + ATP = ADP + CoA + H(+) [RHEA:18245]
